One subsystem of EMBL GEMs Rhizobacter gummiphilus NS21, a genome-scale metabolic model of Rhizobacter gummiphilus NS21: 13 reactions and 12 genes.
The model file names no subsystems; reactions are grouped by the subsystem or pathway that their identifiers have in BiGG, VMH, KEGG or MetaCyc, so a group may be only a fragment of its pathway.

reaction | equation | compartment | EC | gene rule | PMID
Alkaline phosphatase  Dihydroneopterin | 2-Amino-4-hydroxy-6-(erythro-1,2,3-trihydroxypropyl)dihydropteridine triphosphate + 3 H2O -> Dihydroneopterin + 2 H+ + 3 Phosphate | cytosol | 3.1.3.1 | WP_085752823.1 | -
Folate reductase | Nicotinamide adenine dinucleotide phosphate - reduced + Folate -> 7,8-Dihydrofolate + Nicotinamide adenine dinucleotide phosphate | cytosol | 1.5.1.3 | WP_085750190.1 | -
Glycolaldehyde dehydrogenase | Glycolaldehyde + H2O + Nicotinamide adenine dinucleotide -> Glycolate + 2 H+ + Nicotinamide adenine dinucleotide - reduced | cytosol | 1.2.1.21 | WP_085748978.1 | -
2-amino-4-hydroxy-6-hydroxymethyldihydropteridine diphosphokinase | ATP + 2 Amino 4 hydroxy 6 hydroxymethyl 7 8 dihydropteridine -> AMP + H+ + 2 Amino 4 hydroxy 6 hydroxymethyl 7 8 dihydropteridine diphosphate | cytosol | - | WP_085751963.1 | -
Dihydropteroate synthase | 4-Aminobenzoate + 2 Amino 4 hydroxy 6 hydroxymethyl 7 8 dihydropteridine diphosphate -> Dihydropteroate + Diphosphate | cytosol | 2.5.1.15 | WP_085751616.1 or WP_085751963.1 | -
Methylenetetrahydrofolate dehydrogenase (NADP) | 5,10-Methylenetetrahydrofolate + Nicotinamide adenine dinucleotide phosphate <-> 5,10-Methenyltetrahydrofolate + Nicotinamide adenine dinucleotide phosphate - reduced | cytosol | 1.5.1.5 | WP_085750549.1 | -
Methenyltetrahydrofolate cyclohydrolase | H2O + 5,10-Methenyltetrahydrofolate <-> 10-Formyltetrahydrofolate + H+ | cytosol | 3.5.4.9 | WP_085750549.1 | -
Formyltetrahydrofolate deformylase | 10-Formyltetrahydrofolate + H2O -> Formate + H+ + 5,6,7,8-Tetrahydrofolate | cytosol | 3.5.1.10 | WP_085753805.1 | -
Tetrahydrofolate aminomethyltransferase | H2O + 5,10-Methenyltetrahydrofolate -> 5-Formyltetrahydrofolate + H+ | cytosol | 2.1.2.10 | WP_085752254.1 | -
Aminomethyltransferase | 5-Formyltetrahydrofolate + H+ -> H2O + 5,10-Methenyltetrahydrofolate | cytosol | 2.1.2.10 | WP_085754022.1 | -
5 formethyltetrahydrofolate cyclo ligase | 5-Formyltetrahydrofolate + ATP -> ADP + 5,10-Methenyltetrahydrofolate + Phosphate | cytosol | 6.3.3.2 | WP_085749210.1 | -
Methylenetetrahydrofolate dehydrogenase  NAD | 5,10-Methylenetetrahydrofolate + Nicotinamide adenine dinucleotide -> 5,10-Methenyltetrahydrofolate + Nicotinamide adenine dinucleotide - reduced | cytosol | 1.5.1.15 | WP_085753971.1 | -
5 10 methylenetetrahydrofolatereductase  NADPH | 2 H+ + 5,10-Methylenetetrahydrofolate + Nicotinamide adenine dinucleotide phosphate - reduced -> 5-Methyltetrahydrofolate + Nicotinamide adenine dinucleotide phosphate | cytosol | 1.5.1.20 | WP_085749213.1 | -

Subsystem: Folate Metabolism